UDP-alpha-D-glucuronate biosynthesis in Malassezia pachydermatis

Class: Nucleotide-sugar biosynthesis. Proteins placed by automatic annotation (unreviewed entries).

Sub-pathway: UDP-alpha-D-glucuronate from UDP-alpha-D-glucose
Step 1 of 1: UDP-glucose 6-dehydrogenase (EC 1.1.1.22). Genes: Malapachy_1089 (A0A0M8MLR4)
  UDP-alpha-D-glucose + 2 NAD(+) + H2O = UDP-alpha-D-glucuronate + 2 NADH + 3 H(+) [RHEA:23596]
